L-leucine biosynthesis in Micrococcus terreus

Class: Amino-acid biosynthesis. Proteins placed by automatic annotation (unreviewed entries).

Sub-pathway: L-leucine from 3-methyl-2-oxobutanoate
Step 1 of 4: 2-isopropylmalate synthase (EC 2.3.3.13). Genes: leuA (SAMN04487966_10437, A0A1I7MK64)
  3-methyl-2-oxobutanoate + acetyl-CoA + H2O = (2S)-2-isopropylmalate + CoA + H(+) [RHEA:21524]
Step 2 of 4: 3-isopropylmalate dehydratase (EC 4.2.1.33). Genes: leuD (SAMN04487966_102182, A0A1I7MGP0), leuC (SAMN04487966_102183, A0A1I7MGR4)
  (2R,3S)-3-isopropylmalate = (2S)-2-isopropylmalate [RHEA:32287]
Step 3 of 4: 3-isopropylmalate dehydrogenase (EC 1.1.1.85). Genes: leuB (SAMN04487966_102197, A0A1I7MGX8)
  (2R,3S)-3-isopropylmalate + NAD(+) = 4-methyl-2-oxopentanoate + CO2 + NADH [RHEA:32271]
Step 4 of 4: branched-chain-amino-acid transaminase (EC 2.6.1.42). Genes: SAMN04487966_102196 (A0A1I7MGS8)
  L-isoleucine + 2-oxoglutarate = (S)-3-methyl-2-oxopentanoate + L-glutamate [RHEA:24801]
  L-leucine + 2-oxoglutarate = 4-methyl-2-oxopentanoate + L-glutamate [RHEA:18321]
  L-valine + 2-oxoglutarate = 3-methyl-2-oxobutanoate + L-glutamate [RHEA:24813]
